A KEGG organism pathway
Organism: Haloarcula sp. JP-L23 (Prokaryotes > Archaea > Methanobacteriota > Haloarcula)
Genes are placed on KEGG's reference pathway by orthology. The organism may not use every step.

Reactions
  trans,trans-Farnesyl diphosphate => Presqualene diphosphate. 2 trans,trans-Farnesyl diphosphate <=> Diphosphate + Presqualene diphosphate (R00702, EC 2.5.1.21). Catalysed by farnesyl-diphosphate farnesyltransferase: G9465_15135.
  Presqualene diphosphate => Squalene. Presqualene diphosphate + NADPH + H+ <=> Diphosphate + Squalene + NADP+ (R02872, EC 2.5.1.21). Catalysed by farnesyl-diphosphate farnesyltransferase: G9465_15135.

Compounds on the reference map, across all species
Cholesterol; trans,trans-Farnesyl diphosphate; Squalene; (S)-2,3-Epoxysqualene; 7-Dehydrocholesterol; Lathosterol; Calcidiol; Calcitriol; Ergosterol; Lanosterol; beta-Sitosterol; Campesterol; Desmosterol; Cycloartenol; Obtusifoliol; Cycloeucalenol; Cholesterol ester; Presqualene diphosphate; 5alpha-Cholest-8-en-3beta-ol; Fecosterol; 4alpha-Methylzymosterol; 7-Dehydrodesmosterol; 14-Demethyllanosterol; 24,25-Dihydrolanosterol; Zymosterol; 5alpha-Cholesta-7,24-dien-3beta-ol; Ergosta-5,7,22,24(28)-tetraen-3beta-ol; Vitamin D2; Stigmasterol; Vitamin D3; Secalciferol; Brassicasterol; Isofucosterol; 24-Methylidenecycloartanol; 4,4-Dimethyl-5alpha-cholesta-8,14,24-trien-3beta-ol; 4alpha-Methyl-5alpha-ergosta-8,14,24(28)-trien-3beta-ol; 24-Methylenelophenol; 24-Ethylidenelophenol; 4alpha-Methylfecosterol; Episterol; 5-Dehydroepisterol; 24-Methylenecholesterol; Delta7-Avenasterol; 5-Dehydroavenasterol; 4alpha-Methylzymosterol-4-carboxylate; 3-Keto-4-methylzymosterol; 4,4-Dimethyl-5alpha-cholesta-8-en-3beta-ol; Calcitetrol; 24-epi-Campesterol; 4alpha-Carboxy-5alpha-cholesta-8,24-dien-3beta-ol; 3beta-Hydroxy-4beta,14alpha-dimethyl-9beta,19-cyclo-5alpha-ergost-24(24(1))-en-4alpha-carboxylate; 3beta-Hydroxyergosta-7,24(24(1))-dien-4alpha-carboxylate; 4alpha-Carboxy-stigmasta-7,24(24(1))-dien-3beta-ol; Cycloeucalenone; Episterone; Avenastenone; Zymosterone

Name of this pathway: Steroid biosynthesis - Haloarcula sp. JP-L23
KEGG pathway halj00100
Class: Metabolism > Lipid metabolism

Related pathways
  Terpenoid backbone biosynthesis
